Glycerophospholipid metabolism in Spongiibacter sp. IMCC21906
Subsystem of KBase model GCF_001010805.1, a genome-scale metabolic model of Spongiibacter sp. IMCC21906. It holds 105 reactions and 22 genes.
The model file names no subsystems; reactions are grouped by the subsystem or pathway that their identifiers have in BiGG, VMH, KEGG or MetaCyc, so a group may be only a fragment of its pathway.

reaction | equation | compartment | EC | gene rule | PMID
rxn08807_c0: Lysophospholipase L1 (2-acylglycerophosphoethanolamine, n-C16:1) (periplasm) | H2O + 1-Acyl-sn-glycero-3-phosphoethanolamine hexadec-9-enoyl <-> H+ + Glycerophosphoethanolamine + hexadecenoate | cytosol | 3.1.1.5 | IMCC21906_RS03775 and IMCC21906_RS06840 and IMCC21906_RS15005 | -
rxn08838_c0: Lysophospholipase L2 (2-acylglycerophosphoethanolamine, n-C12:0) | H2O + 2-Acyl-sn-glycero-3-phosphoethanolamine dodecanoyl <-> H+ + Glycerophosphoethanolamine + ddca | cytosol | 3.1.1.5 | IMCC21906_RS03775 and IMCC21906_RS06840 and IMCC21906_RS15005 | -
rxn08809_c0: Lysophospholipase L1 (2-acylglycerophosphoethanolamine, n-C18:1) (periplasm) | H2O + L-2-Lysophosphatidylethanolamine <-> H+ + Glycerophosphoethanolamine + octadecenoate | cytosol | 3.1.1.5 | IMCC21906_RS03775 and IMCC21906_RS06840 and IMCC21906_RS15005 | -
rxn08841_c0: Lysophospholipase L2 (2-acylglycerophosphoethanolamine, n-C16:0) | H2O + 2-Acyl-sn-glycero-3-phosphoethanolamine (n-C16:0) <-> H+ + Palmitate + Glycerophosphoethanolamine | cytosol | 3.1.1.5 | IMCC21906_RS03775 and IMCC21906_RS06840 and IMCC21906_RS15005 | -
rxn08799_c0: Lysophospholipase L1 (2-acylglycerophosphotidate, n-C16:0) (periplasm) | H2O + 1-hexadecanoyl-sn-glycerol 3-phosphate <-> 2 H+ + Glycerol-3-phosphate + Palmitate | cytosol | 3.1.1.5 | IMCC21906_RS06840 and IMCC21906_RS03775 and IMCC21906_RS15005 | -
rxn08817_c0: Lysophospholipase L2 (2-acylglycerophosphotidate, n-C12:0) | H2O + 2-dodecanoyl-sn-glycerol 3-phosphate <-> 2 H+ + Glycerol-3-phosphate + ddca | cytosol | 3.1.1.5 | IMCC21906_RS06840 and IMCC21906_RS03775 and IMCC21906_RS15005 | -
rxn08796_c0: Lysophospholipase L1 (2-acylglycerophosphotidate, n-C12:0) (periplasm) | H2O + 1-dodecanoyl-sn-glycerol 3-phosphate <-> H+ + Glycerol-3-phosphate + ddca | cytosol | 3.1.1.5 | IMCC21906_RS06840 and IMCC21906_RS03775 and IMCC21906_RS15005 | -
rxn08823_c0: Lysophospholipase L2 (2-acylglycerophosphotidate, n-C18:1) | H2O + 2-octadec-11-enoyl-sn-glycerol 3-phosphate <-> 2 H+ + Glycerol-3-phosphate + octadecenoate | cytosol | 3.1.1.5 | IMCC21906_RS03775 and IMCC21906_RS06840 and IMCC21906_RS15005 | -
rxn08802_c0: Lysophospholipase L1 (2-acylglycerophosphotidate, n-C18:1) (periplasm) | H2O + 1-octadec-11-enoyl-sn-glycerol 3-phosphate <-> 2 H+ + Glycerol-3-phosphate + octadecenoate | cytosol | 3.1.1.5 | IMCC21906_RS03775 and IMCC21906_RS06840 and IMCC21906_RS15005 | -
rxn00612_c0: sn-Glycerol-3-phosphate:NADP+ 2-oxidoreductase | NADP + Glycerol-3-phosphate <-> NADPH + H+ + Glycerone-phosphate | cytosol | 1.1.1.94 | IMCC21906_RS10890 | -
rxn00611_c0: sn-Glycerol-3-phosphate:NAD+ 2-oxidoreductase | NAD + Glycerol-3-phosphate <-> NADH + H+ + Glycerone-phosphate | cytosol | 1.1.1.8, 1.1.1.94 | IMCC21906_RS10890 | -
rxn00616_c0: sn-Glycerol-3-phosphate:(acceptor) 2-oxidoreductase | FAD + H+ + Glycerol-3-phosphate <-> Glycerone-phosphate + FADH2 | cytosol | 1.1.5.3, 1.1.99.5 | IMCC21906_RS03155 | -
rxn08551_c0: glycerol-3-phosphate acyltransferase (C18:0) | H+ + Glycerol-3-phosphate + Octadecanoyl-ACP -> ACP + 1-octadecanoyl-sn-glycerol 3-phosphate | cytosol | 2.3.1.15 | (IMCC21906_RS06835 and IMCC21906_RS04900 and IMCC21906_RS07600) or IMCC21906_RS10650 | -
rxn08801_c0: Lysophospholipase L1 (2-acylglycerophosphotidate, n-C18:0) (periplasm) | H2O + 1-octadecanoyl-sn-glycerol 3-phosphate <-> H+ + Glycerol-3-phosphate + ocdca | cytosol | 3.1.1.5 | IMCC21906_RS03775 and IMCC21906_RS06840 and IMCC21906_RS15005 | -
rxn09111_c0: Phosphatidylglycerol synthase (n-C16:0) | Glycerol-3-phosphate + CDP-1,2-dihexadecanoylglycerol <-> CMP + Phosphatidylglycerophosphate dihexadecanoyl | cytosol | 2.7.8.5 | IMCC21906_RS10020 | -
rxn09104_c0: phosphatidylglycerol phosphate phosphatase (n-C16:0) | H2O + Phosphatidylglycerophosphate dihexadecanoyl -> Phosphate + H+ + Phosphatidylglycerol dihexadecanoyl | cytosol | 3.1.3.27 | IMCC21906_RS03480 | -
rxn09114_c0: Phosphatidylglycerol synthase (n-C18:1) | Glycerol-3-phosphate + CDP-1,2-dioctadec-11-enoylglycerol <-> CMP + Phosphatidylglycerophosphate dioctadec-11-enoyl | cytosol | 2.7.8.5 | IMCC21906_RS10020 | -
rxn09107_c0: phosphatidylglycerol phosphate phosphatase (n-C18:1) | H2O + Phosphatidylglycerophosphate dioctadec-11-enoyl -> Phosphate + H+ + Phosphatidylglycerol dioctadec-11-enoyl | cytosol | 3.1.3.27 | IMCC21906_RS03480 | -
rxn08822_c0: Lysophospholipase L2 (2-acylglycerophosphotidate, n-C18:0) | H2O + 2-octadecanoyl-sn-glycerol 3-phosphate <-> 2 H+ + Glycerol-3-phosphate + ocdca | cytosol | 3.1.1.5 | IMCC21906_RS03775 and IMCC21906_RS06840 and IMCC21906_RS15005 | -
rxn08821_c0: Lysophospholipase L2 (2-acylglycerophosphotidate, n-C16:1) | H2O + 2-hexadec-9-enoyl-sn-glycerol 3-phosphate <-> 2 H+ + Glycerol-3-phosphate + hexadecenoate | cytosol | 3.1.1.5 | IMCC21906_RS06840 and IMCC21906_RS03775 and IMCC21906_RS15005 | -
rxn08546_c0: glycerol-3-phosphate acyltransferase (C12:0) | Glycerol-3-phosphate + Dodecanoyl-ACP -> ACP + 1-dodecanoyl-sn-glycerol 3-phosphate | cytosol | 2.3.1.15 | (IMCC21906_RS06835 and IMCC21906_RS04900 and IMCC21906_RS07600) or IMCC21906_RS10650 | -
rxn08083_c0: 1-tetradecanoyl-sn-glycerol 3-phosphate O-acyltransferase (n-C12:0) | H+ + Dodecanoyl-ACP + 1-dodecanoyl-sn-glycerol 3-phosphate -> ACP + 1,2-didodecanoyl-sn-glycerol 3-phosphate | cytosol | 2.3.1.51 | IMCC21906_RS15010 and IMCC21906_RS06855 and IMCC21906_RS02110 and IMCC21906_RS04890 | -
rxn08306_c0: CDP-diacylglycerol synthetase (n-C12:0) | CTP + 1,2-didodecanoyl-sn-glycerol 3-phosphate <-> PPi + H+ + CDP-1,2-didodecanoylglycerol | cytosol | 2.7.7.41 | IMCC21906_RS12980 | -
rxn09205_c0: Phosphatidylserine syntase (n-C12:0) | L-Serine + CDP-1,2-didodecanoylglycerol -> CMP + 2 H+ + phosphatidylserine didodecanoyl | cytosol | 2.7.8.8 | IMCC21906_RS12560 | -
rxn09197_c0: Phosphatidylserine decarboxylase (n-C12:0) | 2 H+ + phosphatidylserine didodecanoyl <-> CO2 + phosphatidylethanolamine didodecanoyl | cytosol | 4.1.1.65 | IMCC21906_RS15205 | -
rxn09108_c0: Phosphatidylglycerol synthase (n-C12:0) | Glycerol-3-phosphate + CDP-1,2-didodecanoylglycerol <-> CMP + Phosphatidylglycerophosphate didodecanoyl | cytosol | 2.7.8.5 | IMCC21906_RS10020 | -
rxn09101_c0: phosphatidylglycerol phosphate phosphatase (n-C14:0) | H2O + Phosphatidylglycerophosphate didodecanoyl -> Phosphate + H+ + Phosphatidylglycerol didodecanoyl | cytosol | 3.1.3.27 | IMCC21906_RS03480 | -
rxn08294_c0: diacylglycerol kinase (n-C12:0) | ATP + 1,2-Diacyl-sn-glycerol didodecanoyl <-> ADP + 1,2-didodecanoyl-sn-glycerol 3-phosphate | cytosol | 2.7.1.107 | IMCC21906_RS04710 | -
rxn09113_c0: Phosphatidylglycerol synthase (n-C18:0) | Glycerol-3-phosphate + CDP-1,2-dioctadecanoylglycerol <-> CMP + Phosphatidylglycerophosphate dioctadecanoyl | cytosol | 2.7.8.5 | IMCC21906_RS10020 | -
rxn09106_c0: phosphatidylglycerol phosphate phosphatase (n-C18:0) | H2O + Phosphatidylglycerophosphate dioctadecanoyl -> Phosphate + H+ + Phosphatidylglycerol dioctadecanoyl | cytosol | 3.1.3.27 | IMCC21906_RS03480 | -
rxn08820_c0: Lysophospholipase L2 (2-acylglycerophosphotidate, n-C16:0) | H2O + 2-hexadecanoyl-sn-glycerol 3-phosphate <-> 2 H+ + Glycerol-3-phosphate + Palmitate | cytosol | 3.1.1.5 | IMCC21906_RS06840 and IMCC21906_RS03775 and IMCC21906_RS15005 | -
rxn08547_c0: glycerol-3-phosphate acyltransferase (C14:0) | Glycerol-3-phosphate + Myristoyl-ACP -> ACP + 1-tetradecanoyl-sn-glycerol 3-phosphate | cytosol | 2.3.1.15 | (IMCC21906_RS06835 and IMCC21906_RS04900 and IMCC21906_RS07600) or IMCC21906_RS10650 | -
rxn08084_c0: 1-tetradecanoyl-sn-glycerol 3-phosphate O-acyltransferase (n-C14:0) | H+ + Myristoyl-ACP + 1-tetradecanoyl-sn-glycerol 3-phosphate -> ACP + 1,2-ditetradecanoyl-sn-glycerol 3-phosphate | cytosol | 2.3.1.51 | IMCC21906_RS15010 and IMCC21906_RS06855 and IMCC21906_RS02110 and IMCC21906_RS04890 | -
rxn08307_c0: CDP-diacylglycerol synthetase (n-C14:0) | CTP + 1,2-ditetradecanoyl-sn-glycerol 3-phosphate <-> PPi + H+ + CDP-1,2-ditetradecanoylglycerol | cytosol | 2.7.7.41 | IMCC21906_RS12980 | -
rxn09206_c0: Phosphatidylserine syntase (n-C14:0) | L-Serine + CDP-1,2-ditetradecanoylglycerol -> CMP + 2 H+ + phosphatidylserine ditetradecanoyl | cytosol | 2.7.8.8 | IMCC21906_RS12560 | -
rxn09198_c0: Phosphatidylserine decarboxylase (n-C14:0) | 2 H+ + phosphatidylserine ditetradecanoyl <-> CO2 + phosphatidylethanolamine ditetradecanoyl | cytosol | 4.1.1.65 | IMCC21906_RS15205 | -
rxn09109_c0: Phosphatidylglycerol synthase (n-C14:0) | Glycerol-3-phosphate + CDP-1,2-ditetradecanoylglycerol <-> CMP + Phosphatidylglycerophosphate ditetradecanoyl | cytosol | 2.7.8.5 | IMCC21906_RS10020 | -
rxn09102_c0: phosphatidylglycerol phosphate phosphatase (n-C14:0) | H2O + Phosphatidylglycerophosphate ditetradecanoyl -> Phosphate + H+ + Phosphatidylglycerol ditetradecanoyl | cytosol | 3.1.3.27 | IMCC21906_RS03480 | -
rxn08295_c0: diacylglycerol kinase (n-C14:0) | ATP + 1,2-Diacyl-sn-glycerol ditetradecanoyl <-> ADP + 1,2-ditetradecanoyl-sn-glycerol 3-phosphate | cytosol | 2.7.1.107 | IMCC21906_RS04710 | -
rxn08797_c0: Lysophospholipase L1 (2-acylglycerophosphotidate, n-C14:0) (periplasm) | H2O + 1-tetradecanoyl-sn-glycerol 3-phosphate <-> H+ + Glycerol-3-phosphate + Myristic acid | cytosol | 3.1.1.5 | IMCC21906_RS03775 and IMCC21906_RS06840 and IMCC21906_RS15005 | -
rxn08552_c0: glycerol-3-phosphate acyltransferase (C18:1) | 2 H+ + Glycerol-3-phosphate + Octadecenoyl-ACP -> ACP + 1-octadec-11-enoyl-sn-glycerol 3-phosphate | cytosol | 2.3.1.15 | (IMCC21906_RS06835 and IMCC21906_RS04900 and IMCC21906_RS07600) or IMCC21906_RS10650 | -
rxn08089_c0: 1-octadec-7-enoyl-sn-glycerol 3-phosphate O-acyltransferase (n-C18:1) | H+ + Octadecenoyl-ACP + 1-octadec-11-enoyl-sn-glycerol 3-phosphate -> ACP + 1,2-dioctadec-11-enoyl-sn-glycerol 3-phosphate | cytosol | 2.3.1.51 | IMCC21906_RS15010 and IMCC21906_RS06855 and IMCC21906_RS02110 and IMCC21906_RS04890 | -
rxn08300_c0: diacylglycerol kinase (n-C18:1) | ATP + 1,2-Diacyl-sn-glycerol dioctadec-11-enoyl <-> ADP + 1,2-dioctadec-11-enoyl-sn-glycerol 3-phosphate | cytosol | 2.7.1.107 | IMCC21906_RS04710 | -
rxn08312_c0: CDP-diacylglycerol synthetase (n-C18:1) | CTP + 1,2-dioctadec-11-enoyl-sn-glycerol 3-phosphate <-> PPi + H+ + CDP-1,2-dioctadec-11-enoylglycerol | cytosol | 2.7.7.41 | IMCC21906_RS12980 | -
rxn09211_c0: Phosphatidylserine syntase (n-C18:1) | L-Serine + CDP-1,2-dioctadec-11-enoylglycerol -> CMP + 2 H+ + phosphatidylserine dioctadec-11-enoyl | cytosol | 2.7.8.8 | IMCC21906_RS12560 | -
rxn09203_c0: Phosphatidylserine decarboxylase (n-C18:1) | 2 H+ + phosphatidylserine dioctadec-11-enoyl <-> CO2 + phosphatidylethanolamine dioctadec-11-enoyl | cytosol | 4.1.1.65 | IMCC21906_RS15205 | -
rxn09110_c0: Phosphatidylglycerol synthase (n-C14:1) | Glycerol-3-phosphate + CDP-1,2-ditetradec-7-enoylglycerol <-> CMP + Phosphatidylglycerophosphate ditetradec-7-enoyl | cytosol | 2.7.8.5 | IMCC21906_RS10020 | -
rxn09103_c0: phosphatidylglycerol phosphate phosphatase (n-C14:1) | H2O + Phosphatidylglycerophosphate ditetradec-7-enoyl -> Phosphate + H+ + Phosphatidylglycerol ditetradec-7-enoyl | cytosol | 3.1.3.27 | IMCC21906_RS03480 | -
rxn08818_c0: Lysophospholipase L2 (2-acylglycerophosphotidate, n-C14:0) | H2O + 2-tetradecanoyl-sn-glycerol 3-phosphate <-> 2 H+ + Glycerol-3-phosphate + Myristic acid | cytosol | 3.1.1.5 | IMCC21906_RS03775 and IMCC21906_RS06840 and IMCC21906_RS15005 | -
rxn08548_c0: glycerol-3-phosphate acyltransferase (C14:1) | 2 H+ + Glycerol-3-phosphate + Tetradecenoyl-ACP -> ACP + 1-tetradec-7-enoyl-sn-glycerol 3-phosphate | cytosol | 2.3.1.15 | (IMCC21906_RS06835 and IMCC21906_RS04900 and IMCC21906_RS07600) or IMCC21906_RS10650 | -
rxn08798_c0: Lysophospholipase L1 (2-acylglycerophosphotidate, n-C14:1) (periplasm) | H2O + 1-tetradec-7-enoyl-sn-glycerol 3-phosphate -> 2 H+ + Glycerol-3-phosphate + tetradecenoate | cytosol | 3.1.1.5 | IMCC21906_RS03775 and IMCC21906_RS06840 and IMCC21906_RS15005 | -
rxn08550_c0: glycerol-3-phosphate acyltransferase (C16:1) | 2 H+ + Glycerol-3-phosphate + Hexadecenoyl-ACP -> ACP + 1-hexadec-9-enoyl-sn-glycerol 3-phosphate | cytosol | 2.3.1.15 | (IMCC21906_RS06835 and IMCC21906_RS04900 and IMCC21906_RS07600) or IMCC21906_RS10650 | -
rxn08087_c0: 1-hexadec-7-enoyl-sn-glycerol 3-phosphate O-acyltransferase (n-C16:1) | H+ + Hexadecenoyl-ACP + 1-hexadec-9-enoyl-sn-glycerol 3-phosphate -> ACP + 1,2-dihexadec-9-enoyl-sn-glycerol 3-phosphate | cytosol | 2.3.1.51 | IMCC21906_RS15010 and IMCC21906_RS06855 and IMCC21906_RS02110 and IMCC21906_RS04890 | -
rxn08310_c0: CDP-diacylglycerol synthetase (n-C16:1) | CTP + 1,2-dihexadec-9-enoyl-sn-glycerol 3-phosphate <-> PPi + H+ + CDP-1,2-dihexadec-9-enoylglycerol | cytosol | 2.7.7.41 | IMCC21906_RS12980 | -
rxn09209_c0: Phosphatidylserine syntase (n-C16:1) | L-Serine + CDP-1,2-dihexadec-9-enoylglycerol -> CMP + 2 H+ + phosphatidylserine dihexadec-9-enoyl | cytosol | 2.7.8.8 | IMCC21906_RS12560 | -
rxn09201_c0: Phosphatidylserine decarboxylase (n-C16:1) | 2 H+ + phosphatidylserine dihexadec-9-enoyl <-> CO2 + phosphatidylethanolamine dihexadec-9enoyl | cytosol | 4.1.1.65 | IMCC21906_RS15205 | -
rxn09112_c0: Phosphatidylglycerol synthase (n-C16:1) | Glycerol-3-phosphate + CDP-1,2-dihexadec-9-enoylglycerol <-> CMP + Phosphatidylglycerophosphate dihexadec-9-enoyl | cytosol | 2.7.8.5 | IMCC21906_RS10020 | -
rxn09105_c0: phosphatidylglycerol phosphate phosphatase (n-C16:1) | H2O + Phosphatidylglycerophosphate dihexadec-9-enoyl -> Phosphate + H+ + Phosphatidylglycerol dihexadec-9-enoyl | cytosol | 3.1.3.27 | IMCC21906_RS03480 | -
rxn08298_c0: diacylglycerol kinase (n-C16:1) | ATP + 1,2-Diacyl-sn-glycerol dihexadec-9-enoyl <-> ADP + 1,2-dihexadec-9-enoyl-sn-glycerol 3-phosphate | cytosol | 2.7.1.107 | IMCC21906_RS04710 | -
rxn08800_c0: Lysophospholipase L1 (2-acylglycerophosphotidate, n-C16:1) (periplasm) | H2O + 1-hexadec-9-enoyl-sn-glycerol 3-phosphate <-> 2 H+ + Glycerol-3-phosphate + hexadecenoate | cytosol | 3.1.1.5 | IMCC21906_RS03775 and IMCC21906_RS06840 and IMCC21906_RS15005 | -
rxn08549_c0: glycerol-3-phosphate acyltransferase (C16:0) | 2 H+ + Glycerol-3-phosphate + Palmitoyl-ACP -> ACP + 1-hexadecanoyl-sn-glycerol 3-phosphate | cytosol | 2.3.1.15 | (IMCC21906_RS06835 and IMCC21906_RS04900 and IMCC21906_RS07600) or IMCC21906_RS10650 | -
rxn08086_c0: 1-hexadecanoyl-sn-glycerol 3-phosphate O-acyltransferase (n-C16:0) | H+ + Palmitoyl-ACP + 1-hexadecanoyl-sn-glycerol 3-phosphate -> ACP + 1,2-dihexadecanoyl-sn-glycerol 3-phosphate | cytosol | 2.3.1.51 | IMCC21906_RS15010 and IMCC21906_RS06855 and IMCC21906_RS02110 and IMCC21906_RS04890 | -
rxn08297_c0: diacylglycerol kinase (n-C16:0) | ATP + 1,2-Diacyl-sn-glycerol dihexadecanoyl <-> ADP + 1,2-dihexadecanoyl-sn-glycerol 3-phosphate | cytosol | 2.7.1.107 | IMCC21906_RS04710 | -
rxn08309_c0: CDP-diacylglycerol synthetase (n-C16:0) | CTP + 1,2-dihexadecanoyl-sn-glycerol 3-phosphate <-> PPi + H+ + CDP-1,2-dihexadecanoylglycerol | cytosol | 2.7.7.41 | IMCC21906_RS12980 | -
rxn09208_c0: Phosphatidylserine syntase (n-C16:0) | L-Serine + CDP-1,2-dihexadecanoylglycerol -> CMP + 2 H+ + phosphatidylserine dihexadecanoyl | cytosol | 2.7.8.8 | IMCC21906_RS12560 | -
rxn09200_c0: Phosphatidylserine decarboxylase (n-C16:0) | 2 H+ + phosphatidylserine dihexadecanoyl <-> CO2 + phosphatidylethanolamine dihexadecanoyl | cytosol | 4.1.1.65 | IMCC21906_RS15205 | -
rxn08814_c0: Lysophospholipase L1 (2-acylglycerophosphoglycerol, n-C16:1) (periplasm) | H2O + 1-Acyl-sn-glycero-3-phosphoglycerol hexadec-9-enoyl <-> H+ + Glycerophosphoglycerol + hexadecenoate | cytosol | 3.1.1.5 | IMCC21906_RS03775 and IMCC21906_RS06840 and IMCC21906_RS15005 | -
rxn08669_c0: Glycerophosphodiester phosphodiesterase (Glycerophosphoglycerol) | H2O + Glycerophosphoglycerol -> H+ + Glycerol-3-phosphate + Glycerol | cytosol | 3.1.4.46 | IMCC21906_RS03160 | -
rxn08845_c0: Lysophospholipase L2 (2-acylglycerophosphoglycerol, n-C12:0) | H2O + 2-Acyl-sn-glycero-3-phosphoglycerol dodecanoyl <-> H+ + ddca + Glycerophosphoglycerol | cytosol | 3.1.1.5 | IMCC21906_RS06840 and IMCC21906_RS03775 and IMCC21906_RS15005 | -
rxn08803_c0: Lysophospholipase L1 (2-acylglycerophosphoethanolamine, n-C12:0) (periplasm) | H2O + 1-Acyl-sn-glycero-3-phosphoethanolamine dodecanoyl <-> H+ + Glycerophosphoethanolamine + ddca | cytosol | 3.1.1.5 | IMCC21906_RS03775 and IMCC21906_RS06840 and IMCC21906_RS15005 | -
rxn08844_c0: Lysophospholipase L2 (2-acylglycerophosphoethanolamine, n-C18:1) | H2O + 2-Acyl-sn-glycero-3-phosphoethanolamine octadec-11-enoyl <-> H+ + Glycerophosphoethanolamine + octadecenoate | cytosol | 3.1.1.5 | IMCC21906_RS06840 and IMCC21906_RS03775 and IMCC21906_RS15005 | -
rxn08839_c0: Lysophospholipase L2 (2-acylglycerophosphoethanolamine, n-C14:0) | H2O + 2-Acyl-sn-glycero-3-phosphoethanolamine tetradecanoyl <-> H+ + Glycerophosphoethanolamine + Myristic acid | cytosol | 3.1.1.5 | IMCC21906_RS06840 and IMCC21906_RS03775 and IMCC21906_RS15005 | -
rxn08843_c0: Lysophospholipase L2 (2-acylglycerophosphoethanolamine, n-C18:0) | H2O + 2-Acyl-sn-glycero-3-phosphoethanolamine (n-C18:0) <-> H+ + Glycerophosphoethanolamine + ocdca | cytosol | 3.1.1.5 | IMCC21906_RS03775 and IMCC21906_RS06840 and IMCC21906_RS15005 | -
rxn08804_c0: Lysophospholipase L1 (2-acylglycerophosphoethanolamine, n-C14:0) (periplasm) | H2O + 1-Acyl-sn-glycero-3-phosphoethanolamine tetradecanoyl <-> H+ + Glycerophosphoethanolamine + Myristic acid | cytosol | 3.1.1.5 | IMCC21906_RS03775 and IMCC21906_RS06840 and IMCC21906_RS15005 | -
rxn01073_c0: sn-Glycero-3-phosphoethanolamine glycerophosphohydrolase | H2O + Glycerophosphoethanolamine -> H+ + Glycerol-3-phosphate + Aminoethanol | cytosol | 3.1.4.2, 3.1.4.46 | IMCC21906_RS03160 | -
rxn00539_c0: ethanolamine ammonia-lyase (acetaldehyde-forming) | Aminoethanol -> NH3 + Acetaldehyde | cytosol | 4.3.1.7 | IMCC21906_RS02580 or IMCC21906_RS02585 | -
rxn08806_c0: Lysophospholipase L1 (2-acylglycerophosphoethanolamine, n-C16:0) (periplasm) | H2O + 1-Acyl-sn-glycero-3-phosphoethanolamine hexadecanoyl <-> H+ + Palmitate + Glycerophosphoethanolamine | cytosol | 3.1.1.5 | IMCC21906_RS03775 and IMCC21906_RS06840 and IMCC21906_RS15005 | -
rxn08813_c0: Lysophospholipase L1 (2-acylglycerophosphoglycerol, n-C16:0) (periplasm) | H2O + 1-Acyl-sn-glycero-3-phosphoglycerol hexadecanoyl <-> H+ + Palmitate + Glycerophosphoglycerol | cytosol | 3.1.1.5 | IMCC21906_RS03775 and IMCC21906_RS06840 and IMCC21906_RS15005 | -
rxn08848_c0: Lysophospholipase L2 (2-acylglycerophosphoglycerol, n-C16:0) | H2O + 2-Acyl-sn-glycero-3-phosphoglycerol hexadecanoyl <-> H+ + Palmitate + Glycerophosphoglycerol | cytosol | 3.1.1.5 | IMCC21906_RS06840 and IMCC21906_RS03775 and IMCC21906_RS15005 | -
rxn08815_c0: Lysophospholipase L1 (2-acylglycerophosphoglycerol, n-C18:0) (periplasm) | H2O + 1-Acyl-sn-glycero-3-phosphoglycerol octadecanoyl <-> H+ + ocdca + Glycerophosphoglycerol | cytosol | 3.1.1.5 | IMCC21906_RS03775 and IMCC21906_RS06840 and IMCC21906_RS15005 | -
rxn08850_c0: Lysophospholipase L2 (2-acylglycerophosphoglycerol, n-C18:0) | H2O + 2-Acyl-sn-glycero-3-phosphoglycerol octadecanoyl <-> H+ + ocdca + Glycerophosphoglycerol | cytosol | 3.1.1.5 | IMCC21906_RS03775 and IMCC21906_RS06840 and IMCC21906_RS15005 | -
rxn08812_c0: Lysophospholipase L1 (2-acylglycerophosphoglycerol, n-C14:1) (periplasm) | H2O + 1-Acyl-sn-glycero-3-phosphoglycerol tetradec-7-enoyl <-> H+ + Glycerophosphoglycerol + tetradecenoate | cytosol | 3.1.1.5 | IMCC21906_RS06840 and IMCC21906_RS03775 and IMCC21906_RS15005 | -
rxn08846_c0: Lysophospholipase L2 (2-acylglycerophosphoglycerol, n-C14:0) | H2O + 2-Acyl-sn-glycero-3-phosphoglycerol tetradecanoyl <-> H+ + Glycerophosphoglycerol + Myristic acid | cytosol | 3.1.1.5 | IMCC21906_RS06840 and IMCC21906_RS03775 and IMCC21906_RS15005 | -
rxn08851_c0: Lysophospholipase L2 (2-acylglycerophosphoglycerol, n-C18:1) | H2O + 2-Acyl-sn-glycero-3-phosphoglycerol octadec-11-enoyl <-> H+ + Glycerophosphoglycerol + octadecenoate | cytosol | 3.1.1.5 | IMCC21906_RS06840 and IMCC21906_RS03775 and IMCC21906_RS15005 | -
rxn08810_c0: Lysophospholipase L1 (2-acylglycerophosphoglycerol, n-C12:0) (periplasm) | H2O + 1-Acyl-sn-glycero-3-phosphoglycerol dodecanoyl <-> H+ + ddca + Glycerophosphoglycerol | cytosol | 3.1.1.5 | IMCC21906_RS03775 and IMCC21906_RS06840 and IMCC21906_RS15005 | -
rxn08811_c0: Lysophospholipase L1 (2-acylglycerophosphoglycerol, n-C14:0) (periplasm) | H2O + 1-Acyl-sn-glycero-3-phosphoglycerol tetradecanoyl <-> H+ + Glycerophosphoglycerol + Myristic acid | cytosol | 3.1.1.5 | IMCC21906_RS03775 and IMCC21906_RS06840 and IMCC21906_RS15005 | -
rxn08816_c0: Lysophospholipase L1 (2-acylglycerophosphoglycerol, n-C18:1) (periplasm) | H2O + 1-Acyl-sn-glycero-3-phosphoglycerol octadec-11-enoyl <-> H+ + Glycerophosphoglycerol + octadecenoate | cytosol | 3.1.1.5 | IMCC21906_RS06840 and IMCC21906_RS03775 and IMCC21906_RS15005 | -
rxn08849_c0: Lysophospholipase L2 (2-acylglycerophosphoglycerol, n-C16:1) | H2O + 2-Acyl-sn-glycero-3-phosphoglycerol hexadec-9-enoyl <-> H+ + Glycerophosphoglycerol + hexadecenoate | cytosol | 3.1.1.5 | IMCC21906_RS03775 and IMCC21906_RS06840 and IMCC21906_RS15005 | -
rxn08842_c0: Lysophospholipase L2 (2-acylglycerophosphoethanolamine, n-C16:1) | H2O + 2-Acyl-sn-glycero-3-phosphoethanolamine hexadec-9-enoyl <-> H+ + Glycerophosphoethanolamine + hexadecenoate | cytosol | 3.1.1.5 | IMCC21906_RS06840 and IMCC21906_RS03775 and IMCC21906_RS15005 | -
rxn08805_c0: Lysophospholipase L1 (2-acylglycerophosphoethanolamine, n-C14:1) (periplasm) | H2O + 1-Acyl-sn-glycero-3-phosphoethanolamine tetradec-7-enoyl <-> H+ + Glycerophosphoethanolamine + tetradecenoate | cytosol | 3.1.1.5 | IMCC21906_RS03775 and IMCC21906_RS06840 and IMCC21906_RS15005 | -
rxn08085_c0: 1-tetradec-7-enoyl-sn-glycerol 3-phosphate O-acyltransferase (n-C14:1) | H+ + Tetradecenoyl-ACP + 1-tetradec-7-enoyl-sn-glycerol 3-phosphate -> ACP + 1,2-ditetradec-7-enoyl-sn-glycerol 3-phosphate | cytosol | 2.3.1.51 | IMCC21906_RS15010 and IMCC21906_RS06855 and IMCC21906_RS02110 and IMCC21906_RS04890 | -
rxn08296_c0: diacylglycerol kinase (n-C14:1) | ATP + 1,2-Diacyl-sn-glycerol ditetradec-7-enoyl <-> ADP + 1,2-ditetradec-7-enoyl-sn-glycerol 3-phosphate | cytosol | 2.7.1.107 | IMCC21906_RS04710 | -
rxn08308_c0: CDP-diacylglycerol synthetase (n-C14:1) | CTP + 1,2-ditetradec-7-enoyl-sn-glycerol 3-phosphate <-> PPi + H+ + CDP-1,2-ditetradec-7-enoylglycerol | cytosol | 2.7.7.41 | IMCC21906_RS12980 | -
rxn09207_c0: Phosphatidylserine syntase (n-C14:1) | L-Serine + CDP-1,2-ditetradec-7-enoylglycerol -> CMP + 2 H+ + phosphatidylserine ditetradec-7-enoyl | cytosol | 2.7.8.8 | IMCC21906_RS12560 | -
rxn09199_c0: Phosphatidylserine decarboxylase (n-C14:1) | 2 H+ + phosphatidylserine ditetradec-7-enoyl <-> CO2 + phosphatidylethanolamine ditetradec-7-enoyl | cytosol | 4.1.1.65 | IMCC21906_RS15205 | -
rxn08088_c0: 1-octadecanoyl-sn-glycerol 3-phosphate O-acyltransferase (n-C18:0) | 2 H+ + Octadecanoyl-ACP + 1-octadecanoyl-sn-glycerol 3-phosphate -> ACP + 1,2-dioctadecanoyl-sn-glycerol 3-phosphate | cytosol | 2.3.1.51 | IMCC21906_RS15010 and IMCC21906_RS06855 and IMCC21906_RS02110 and IMCC21906_RS04890 | -
rxn08311_c0: CDP-diacylglycerol synthetase (n-C18:0) | CTP + 1,2-dioctadecanoyl-sn-glycerol 3-phosphate <-> PPi + H+ + CDP-1,2-dioctadecanoylglycerol | cytosol | 2.7.7.41 | IMCC21906_RS12980 | -
rxn09210_c0: Phosphatidylserine syntase (n-C18:0) | L-Serine + CDP-1,2-dioctadecanoylglycerol -> CMP + 2 H+ + phosphatidylserine dioctadecanoyl | cytosol | 2.7.8.8 | IMCC21906_RS12560 | -
rxn09202_c0: Phosphatidylserine decarboxylase (n-C18:0) | 2 H+ + phosphatidylserine dioctadecanoyl <-> CO2 + phosphatidylethanolamine dioctadecanoyl | cytosol | 4.1.1.65 | IMCC21906_RS15205 | -
rxn08299_c0: diacylglycerol kinase (n-C18:0) | ATP + 1,2-Diacyl-sn-glycerol dioctadecanoyl <-> ADP + 1,2-dioctadecanoyl-sn-glycerol 3-phosphate | cytosol | 2.7.1.107 | IMCC21906_RS04710 | -
rxn00758_c0: sn-Glycero-3-phosphocholine glycerophosphohydrolase | H2O + Glycerophosphocholine -> H+ + Glycerol-3-phosphate + Choline | cytosol | 3.1.4.2, 3.1.4.46 | IMCC21906_RS03160 | -
rxn08847_c0: Lysophospholipase L2 (2-acylglycerophosphoglycerol, n-C14:1) | H2O + 2-Acyl-sn-glycero-3-phosphoglycerol tetradec-7-enoyl -> H+ + Glycerophosphoglycerol + tetradecenoate | cytosol | 3.1.1.5 | IMCC21906_RS06840 and IMCC21906_RS03775 and IMCC21906_RS15005 | -
rxn08840_c0: Lysophospholipase L2 (2-acylglycerophosphoethanolamine, n-C14:1) | H2O + 2-Acyl-sn-glycero-3-phosphoethanolamine tetradec-7-enoyl -> H+ + Glycerophosphoethanolamine + tetradecenoate | cytosol | 3.1.1.5 | IMCC21906_RS03775 and IMCC21906_RS06840 and IMCC21906_RS15005 | -
rxn08808_c0: Lysophospholipase L1 (2-acylglycerophosphoethanolamine, n-C18:0) (periplasm) | H2O + H+ + L-2-Lysophosphatidylethanolamine -> Glycerophosphoethanolamine + ocdca | cytosol | 3.1.1.5 | IMCC21906_RS03775 and IMCC21906_RS06840 and IMCC21906_RS15005 | -
rxn08819_c0: Lysophospholipase L2 (2-acylglycerophosphotidate, n-C14:1) | H2O + 2-tetradec-7-enoyl-sn-glycerol 3-phosphate -> 2 H+ + Glycerol-3-phosphate + tetradecenoate | cytosol | 3.1.1.5 | IMCC21906_RS06840 and IMCC21906_RS03775 and IMCC21906_RS15005 | -

Genes: IMCC21906_RS03775, IMCC21906_RS06840, IMCC21906_RS15005, IMCC21906_RS15010, IMCC21906_RS06855, IMCC21906_RS02110, IMCC21906_RS04890, IMCC21906_RS02580, IMCC21906_RS02585, IMCC21906_RS04710, IMCC21906_RS12980, IMCC21906_RS12560, IMCC21906_RS03160, IMCC21906_RS15205, IMCC21906_RS03480, IMCC21906_RS10890, IMCC21906_RS06835, IMCC21906_RS04900, IMCC21906_RS07600, IMCC21906_RS10650, IMCC21906_RS10020, IMCC21906_RS03155